Phytohormone action > gibberellin > modification and degradation > gibberellin 2-oxidase (Ga2-Ox)
Miscanthus sinensis, MapMan bin assignment (PLAZA 5.0)

Identifier: 11.6.3.4
Parent bin: Phytohormone action > gibberellin > modification and degradation

Genes assigned to this bin (10):
Misin16G226100, Misin17G239700, MisinT339800, Misin06G136400, Misin16G199700, Misin06G267400, Misin07G177000, Misin05G278500, Misin16G088000, Misin17G203000
